Organism: Triticum aestivum
Source: MapMan bin assignment (PLAZA 5.0)

Genes assigned to this bin (10):
- TraesCS1D03G0439800
- TraesCS7A03G1085700
- TraesCS5D03G0515100
- TraesCS1B03G0986500
- TraesCS3A03G0995700
- TraesCS3A03G1104600
- petL (cytochrome b6/f complex subunit VI)
- TraesCS3B03G0447400
- TraesCS2A03G0561300
- TraesCS1B03G0894600

MapMan bin: Photosynthesis > photophosphorylation > cytochrome b6/f complex > component PetL/VI
Identifier: 1.1.2.6
Parent bin: Photosynthesis > photophosphorylation > cytochrome b6/f complex
